# Bacterial secretion system - Vibrio japonicus
KEGG pathway vjp03070
Organism: Vibrio japonicus (Prokaryotes > Bacteria > other Gammaproteobacteria > Vibrio)
Derived from the reference map by orthology, which does not show that the pathway is active here.
Class: Environmental Information Processing > Membrane transport

Gram-negative bacteria secrete a wide range of proteins whose functions include biogenesis of organelles, such as pilli and flagella, nutrient acquisition, virulence, and efflux of drugs and other toxins. Six distinct secretion systems have been shown to mediate protein export through the inner and outer membranes of Gram-negative bacteria. These pathways are highly conserved throughout the Gram-negative bacterial species. In Gram-positive bacteria, secreted proteins are commonly translocated across the single membrane by the Sec pathway or the two-arginine (Tat) pathway.

## Genes
* tolC (NP165_02675): outer membrane channel protein TolC [K12340]
* NP165_07020: TolC family protein [K12340]
* gspD (NP165_12700): type II secretion system secretin GspD [K02453]
* gspC (NP165_12705): type II secretion system protein GspC [K02452]
* gspF (NP165_12690): type II secretion system inner membrane protein GspF [K02455]
* gspG (NP165_12685): type II secretion system major pseudopilin GspG [K02456]
* gspH (NP165_12680): type II secretion system minor pseudopilin GspH [K02457]
* gspI (NP165_12675): type II secretion system minor pseudopilin GspI [K02458]
* gspJ (NP165_12670): type II secretion system minor pseudopilin GspJ [K02459]
* gspK (NP165_12665): type II secretion system minor pseudopilin GspK [K02460]
* gspL (NP165_12660): type II secretion system protein GspL [K02461]
* NP165_12655: type II secretion system protein M [K02462]
* gspE (NP165_12695): type II secretion system ATPase GspE [K02454; EC 7.4.2.8]
* secD (NP165_10060): protein translocase subunit SecD [K03072]
* secF (NP165_10055): protein translocase subunit SecF [K03074]
* secE (NP165_01235): preprotein translocase subunit SecE [K03073]
* secG (NP165_02595): preprotein translocase subunit SecG [K03075]
* secY (NP165_11910): preprotein translocase subunit SecY [K03076]
* yajC (NP165_10065): preprotein translocase subunit YajC [K03210]
* yidC (NP165_13235): membrane protein insertase YidC [K03217]
* secA (NP165_02870): preprotein translocase subunit SecA [K03070; EC 7.4.2.8]
* ftsY (NP165_00645): signal recognition particle-docking protein FtsY [K03110]
* secB (NP165_00985): protein-export chaperone SecB [K03071]
* ffh (NP165_11035): signal recognition particle protein [K03106; EC 3.6.5.4]
* tatA (NP165_12910): Sec-independent protein translocase subunit TatA [K03116]
* tatB (NP165_12905): Sec-independent protein translocase protein TatB [K03117]
* tatC (NP165_12900): twin-arginine translocase subunit TatC [K03118]
* NP165_05850: type VI secretion system tip protein VgrG [K11904]
* vgrG (NP165_19475): type VI secretion system tip protein VgrG [K11904]
* NP165_19470: Hcp family type VI secretion system effector [K11903]
* tssJ (NP165_19550): type VI secretion system lipoprotein TssJ [K11906]
* tssM (NP165_19540): type VI secretion system membrane subunit TssM [K11891]
* icmH (NP165_19560): type IVB secretion system protein IcmH/DotU [K11892]
* tssH (NP165_19465): type VI secretion system ATPase TssH [K11907]
* trbL (NP165_11200): P-type conjugative transfer protein TrbL [K03201]
